# RNA biosynthesis > RNA polymerase II-dependent transcription > transcription co-activation > SAGA complex > SPT recruitment module > component SPT3/TAF13

Organism: Micromonas commoda
Source: MapMan bin assignment (PLAZA 5.0)

Genes assigned to this bin (1):
- MCO05G258

Identifier: 15.3.4.3.3.5
Parent bin: RNA biosynthesis > RNA polymerase II-dependent transcription > transcription co-activation > SAGA complex > SPT recruitment module
